Gut microbiome atlas model msp_1245: Exchange and demand reactions
Organism: Parvimonas sp. KA00067 (metagenomic species pangenome msp_1245)
126 reactions.

Boundary reactions, boundary, both ways: Cl-; Cu2+; Mg; Ca2+; H2O; Fe2+; fe3; L-Alanine; L-Arginine; L-Asparagine; L-Aspartate; L-Cysteine; L-Glutamate; L-Glutamine; L-Histidine; L-Isoleucine; L-Leucine; L-Lysine; L-Methionine; L-Phenylalanine; L-Threonine; L-Tryptophan; L-Tyrosine; L-Valine; Glycine; L-Proline; Mn2+; Co2+; Folate; H+; Zn2+; L-Serine.

Boundary reactions, boundary, closed by default: Sulfate; O2; H2S; Cytidine; Cytosine; D-Alanine; Deoxyguanosine; Deoxyinosine; Deoxyuridine; D-Serine; Glycerol; GSH; Guanine; Homocysteine; L-Inositol; Ornithine; PPi; XAN; 5'-Deoxyadenosine; BET; Calomide; Cbl; Citrate; Cys-Gly; Dulcose; N-Acetyl-D-glucosamine; PM; Putrescine; Sorbitol; Spermidine; Taurine; Thiamin; Oxidized glutathione; Adenine; Nicotinamide; 4-Hydroxybenzoate; D-Glutamate; Siroheme; Menaquinone 7; 2-Demethylmenaquinone 8; Menaquinone 8; Ubiquinone-8; ABEE; Nicotinamide ribonucleotide; 1,2-Diacyl-sn-glycerol dioctadecanoyl; Oxalate; L-Fucose; Arabinan; Melitose; H2O2; Sulfite.

Boundary reactions, boundary, leaves the system: NH3; Biomass; Butyrate; D-Lactate; Ethanol; Formate; Propionate; CO2; Acetate; Succinate; Acetaldehyde; Choline; Acetoacetate; Formaldehyde; Fumarate; indol; Isovaleric acid.

Boundary reactions, boundary, enters the system: Nitrite; Phosphate; D-Glucose; Adenosine; AMP; Deoxyadenosine; Deoxycytidine; D-Ribose; Heme; HYXN; Inosine; LACT; L-Arabinose; Maltose; Niacin; Pyridoxal; Riboflavin; Sucrose; Thymidine; Uracil; Uridine; PAN; D-Fructose; D-Mannose; beta D-Galactose; Melibiose.